Pathway: Phosphonate and phosphinate metabolism - Pantoea phytostimulans
KEGG pathway pphi00440
Organism: Pantoea phytostimulans (Prokaryotes > Bacteria > Enterobacteria > Pantoea)
The steps and any description are KEGG's general ones. This genome's genes are matched to them by orthology.
Only part of this genome's gene assignments is listed here.
Class: Metabolism > Metabolism of other amino acids

Natural products containing carbon-phosphorous bonds, so-called C-P compounds, are derivatives of phosphonate and phosphinate with substitution of alkyl group for hydrogen of phosphorus-hydrogen bonds. C-P compounds have been found in many organisms, but only protists and bacteria, mostly Actinobacteria, have biosynthetic capacity. A common reaction in the biosynthetic pathway is C-P bond forming reaction from phosphoenolpyruvate (PEP) to phosphonopyruvate (PnPy) catalyzed by PEP phosphomutase. 2-Aminoethylphosphonate (AEP) is the most abundant C-P compound in the natural world. AEP derivatives include phosphonoprotein, phosphonoglycan, and phosphonolipid. Other known C-P compounds are bioactive substances used in medicine (antibiotics) and agriculture (herbicide) such as fosfomycin, FR-33289, rhizocticin, and bialaphos.

Reactions:
* Methylphosphonate => alpha-D-Ribose 1-methylphosphonate 5-triphosphate. ATP + Methylphosphonate <=> alpha-D-Ribose 1-methylphosphonate 5-triphosphate + Adenine (R10185, EC 2.7.8.37). Catalysed by alpha-D-ribose 1-methylphosphonate 5-triphosphate synthase subunit PhnL: phnL (ACF2G4_07365); alpha-D-ribose 1-methylphosphonate 5-triphosphate synthase subunit PhnH: phnH (ACF2G4_07385); alpha-D-ribose 1-methylphosphonate 5-triphosphate synthase subunit PhnG: phnG (ACF2G4_07390).
* alpha-D-Ribose 1-methylphosphonate 5-triphosphate => alpha-D-Ribose 1-methylphosphonate 5-phosphate. alpha-D-Ribose 1-methylphosphonate 5-triphosphate + H2O <=> alpha-D-Ribose 1-methylphosphonate 5-phosphate + Diphosphate (R10186, EC 3.6.1.63). Catalysed by alpha-D-ribose 1-methylphosphonate 5-triphosphate diphosphatase: phnM (ACF2G4_07360).
* alpha-D-Ribose 1,2-cyclic phosphate 5-phosphate => D-Ribose 1,5-bisphosphate. alpha-D-Ribose 1,2-cyclic phosphate 5-phosphate + H2O <=> D-Ribose 1,5-bisphosphate (R10205, EC 3.1.4.55). Catalysed by phosphoribosyl 1,2-cyclic phosphate phosphodiesterase: phnP (ACF2G4_07350).
